Organism: Zymomonas mobilis sub mobilis NCIMB 11163, genome GCF_000024245.1 (Alphaproteobacteria); 11 of 16 orthologous groups of one pathway present.

- RsmA, 16S rRNA A1518 and A1519 N6-dimethyltransferase RsmA/KsgA/DIM1 (COG0030; EC 2.1.1.182): ZA10_RS00190 (WP_012816857.1, 278 aa)
- RsmB, 16S rRNA C967 or C1407 C5-methylase, RsmB/RsmF family (COG0144; EC 2.1.1.176): ZA10_RS00160 (WP_012816852.1, 408 aa), ZA10_RS05970 (WP_012817539.1, 468 aa)
- RsmD, 16S rRNA G966 N2-methylase RsmD (COG0742; EC 2.1.1.171): ZA10_RS03500 (WP_011240481.1, 183 aa)
- RsmE, 16S rRNA U1498 N3-methylase RsmE (COG1385; EC 2.1.1.193): ZA10_RS08530 (WP_014501145.1, 256 aa)
- RsmG, 16S rRNA G527 N7-methylase RsmG (COG0357; EC 2.1.1.170): ZA10_RS06110 (WP_012817560.1, 221 aa)
- RmsH, 16S rRNA C1402 N4-methylase RsmH (COG0275; EC 2.1.1.199): ZA10_RS02390 (WP_012817130.1, 332 aa)
- RsmI, 16S rRNA C1402 (ribose-2'-O) methylase RsmI (COG0313; EC 2.1.1.198): ZA10_RS07550 (WP_015740239.1, 295 aa)
- RimM, 16S rRNA maturation factor RimM (COG0806): ZA10_RS01245 (WP_011240912.1, 163 aa)
- RsuA, 16S rRNA U516 or 23S rRNA U2605 pseudouridylate synthase RsuA (COG1187; EC 5.4.99.19): ZA10_RS03495 (WP_012817249.1, 509 aa)
- YbeY, 16S rRNA maturation RNase YbeY (COG0319): ZA10_RS05765 (WP_011240048.1, 176 aa)
- RlmE, 16S rRNA U1369 methylase RlmE/FtsJ (COG0293): ZA10_RS04340 (WP_011240319.1, 221 aa)
Not found in this genome: RsmC (COG2813), IMP4 (COG2136), Nop10 (COG2260), Tsr3 (COG2042), GAR1 (COG3277)

Pathway or system: 16S rRNA modification.
